Pathway: Amino sugar and nucleotide sugar metabolism - Candidatus Thiothrix putei
KEGG pathway tput00520
Organism: Candidatus Thiothrix putei (Prokaryotes > Bacteria > other Gammaproteobacteria > Thiothrix)
Genes are placed on KEGG's reference pathway by orthology. The organism may not use every step.
Only part of this genome's gene assignments is listed here.
Class: Metabolism > Glycan biosynthesis and metabolism

[UDP-MurNAc biosynthesis, Fru-6P => UDP-MurNAc (module M00995, complete in this genome)]
1) D-Fructose 6-phosphate => D-Glucosamine 6-phosphate. L-Glutamine + D-Fructose 6-phosphate <=> L-Glutamate + D-Glucosamine 6-phosphate (R00768, EC 2.6.1.16). Catalysed by glutamine---fructose-6-phosphate transaminase (isomerizing): glmS (QJT81_03145).
2) D-Glucosamine 6-phosphate <=> alpha-D-Glucosamine 1-phosphate. alpha-D-Glucosamine 1-phosphate <=> D-Glucosamine 6-phosphate (R02060, EC 5.4.2.10). Catalysed by phosphoglucosamine mutase: glmM (QJT81_16800).
3) alpha-D-Glucosamine 1-phosphate => N-Acetyl-alpha-D-glucosamine 1-phosphate. Acetyl-CoA + alpha-D-Glucosamine 1-phosphate <=> CoA + N-Acetyl-alpha-D-glucosamine 1-phosphate (R05332, EC 2.3.1.157). Catalysed by bifunctional UDP-N-acetylglucosamine pyrophosphorylase / glucosamine-1-phosphate N-acetyltransferase: glmU (QJT81_03140).
4) N-Acetyl-alpha-D-glucosamine 1-phosphate => UDP-N-acetyl-alpha-D-glucosamine. UTP + N-Acetyl-alpha-D-glucosamine 1-phosphate <=> Diphosphate + UDP-N-acetyl-alpha-D-glucosamine (R00416, EC 2.7.7.23). Catalysed by bifunctional UDP-N-acetylglucosamine pyrophosphorylase / glucosamine-1-phosphate N-acetyltransferase: glmU.
5) UDP-N-acetyl-alpha-D-glucosamine => UDP-N-acetyl-3-(1-carboxyvinyl)-D-glucosamine. Phosphoenolpyruvate + UDP-N-acetyl-alpha-D-glucosamine <=> UDP-N-acetyl-3-(1-carboxyvinyl)-D-glucosamine + Orthophosphate (R00660, EC 2.5.1.7). Catalysed by UDP-N-acetylglucosamine 1-carboxyvinyltransferase: murA (QJT81_10995).
6) UDP-N-acetyl-3-(1-carboxyvinyl)-D-glucosamine => UDP-N-acetylmuramate. UDP-N-acetylmuramate + NAD+ <=> UDP-N-acetyl-3-(1-carboxyvinyl)-D-glucosamine + NADH + H+ (R03191, EC 1.3.1.98). Catalysed by UDP-N-acetylmuramate dehydrogenase: murB (QJT81_07940). Alternatively: UDP-N-acetylmuramate + NADP+ <=> UDP-N-acetyl-3-(1-carboxyvinyl)-D-glucosamine + NADPH + H+ (R03192, EC 1.3.1.98). Catalysed by UDP-N-acetylmuramate dehydrogenase: murB.

[UDP-Glc biosynthesis, Glc => UDP-Glc (module M00549, complete in this genome)]
1) alpha-D-Glucose => alpha-D-Glucose 6-phosphate. ATP + alpha-D-Glucose <=> ADP + alpha-D-Glucose 6-phosphate (R01786, EC 2.7.1.2). Catalysed by glucokinase: glk (QJT81_00610).
2) alpha-D-Glucose 6-phosphate <=> D-Glucose 1-phosphate. Reaction R00959.
3) D-Glucose 1-phosphate <=> UDP-glucose. UTP + D-Glucose 1-phosphate <=> Diphosphate + UDP-glucose (R00289, EC 2.7.7.9). Catalysed by UTP--glucose-1-phosphate uridylyltransferase: galU (QJT81_06470).

[UDP-MurNAc biosynthesis, anhMurNAc => UDP-MurNAc (module M00996, partly present)]
1) 1,6-Anhydro-N-acetyl-beta-muramate => N-Acetylmuramic acid 6-phosphate. Reaction R12755.
2) N-Acetylmuramic acid 6-phosphate => N-Acetylmuramate. N-Acetylmuramic acid 6-phosphate + H2O <=> N-Acetylmuramate + Orthophosphate (R11785, EC 3.1.3.105). Catalysed by N-acetyl-D-muramate 6-phosphate phosphatase: gph (QJT81_08970).
3) N-Acetylmuramate => N-Acetylmuramic acid alpha-1-phosphate. N-Acetylmuramate + ATP <=> N-Acetylmuramic acid alpha-1-phosphate + ADP (R11024, EC 2.7.1.221). Catalysed by N-acetylmuramate 1-kinase: QJT81_04725.
4) N-Acetylmuramic acid alpha-1-phosphate => UDP-N-acetylmuramate. Reaction R11025.

[Further reactions]
D-Mannose 6-phosphate <=> D-Mannose 1-phosphate (R01818, EC 5.4.2.8). Catalysed by phosphomannomutase: cpsG (QJT81_18300).
UDP-glucose <=> UDP-alpha-D-galactose (R00291, EC 5.1.3.2). Catalysed by UDP-glucose 4-epimerase: galE (QJT81_13670).
UDP-N-acetyl-alpha-D-glucosamine <=> UDP-N-acetyl-D-mannosamine (R00420, EC 5.1.3.14). Catalysed by UDP-N-acetylglucosamine 2-epimerase (non-hydrolysing): wecB (QJT81_08670), wecB (QJT81_09465).
N-Acetyl-D-glucosamine => N-Acetyl-alpha-D-glucosamine 1-phosphate. N-Acetyl-D-glucosamine + ATP <=> N-Acetyl-alpha-D-glucosamine 1-phosphate + ADP (R08968, EC 2.7.1.162, 2.7.1.-). Catalysed by N-acetylmuramate 1-kinase: QJT81_04725.
Chitobiose => N-Acetyl-D-glucosamine. Chitobiose + H2O <=> 2 N-Acetyl-D-glucosamine (R00022, EC 3.2.1.52). Catalysed by beta-N-acetylhexosaminidase: nagZ (QJT81_14750).
alpha-D-Glucose 6-phosphate <=> beta-D-Fructose 6-phosphate (R02740, EC 5.3.1.9). Catalysed by glucose-6-phosphate isomerase: pgi (QJT81_00605).
alpha-D-Glucose 6-phosphate <=> D-Fructose 6-phosphate (R13199, EC 5.3.1.9). Catalysed by glucose-6-phosphate isomerase: pgi.
D-Glucose 1-phosphate <=> ADP-glucose. ATP + D-Glucose 1-phosphate <=> Diphosphate + ADP-glucose (R00948, EC 2.7.7.27). Catalysed by glucose-1-phosphate adenylyltransferase: glgC (QJT81_00615), glgC (QJT81_12100).
D-Glucose 1-phosphate => dTDP-glucose. dTTP + D-Glucose 1-phosphate <=> Diphosphate + dTDP-glucose (R02328, EC 2.7.7.24). Catalysed by glucose-1-phosphate thymidylyltransferase: rfbA (QJT81_08660), rfbA (QJT81_12160).

[Modules complete in this genome]
UDP-Glc biosynthesis, Glc => UDP-Glc (M00549)
UDP-GlcNAc biosynthesis, prokaryotes, Fru-6P => UDP-GlcNAc (M00909)
UDP-MurNAc biosynthesis, Fru-6P => UDP-MurNAc (M00995)
GDP-Man biosynthesis, Fru-6P => GDP-Man (M01000)
